Fatty acid biosynthesis - Thermodesulfobacterium commune
KEGG pathway tcm00061
Organism: Thermodesulfobacterium commune (Prokaryotes > Bacteria > Thermodesulfobacteriota > Thermodesulfobacterium)
Projected from a reference pathway through KEGG orthologs, so not all of it need apply to this organism.
Class: Metabolism > Lipid metabolism

[Reactions]
* Acetyl-[acyl-carrier protein] + Malonyl-[acyl-carrier protein] => Acetoacetyl-[acp]. Acetyl-[acyl-carrier protein] + Malonyl-[acyl-carrier protein] <=> Acetoacetyl-[acp] + CO2 + Acyl-carrier protein (R04355, EC 2.3.1.179). Catalysed by 3-oxoacyl-[acyl-carrier-protein] synthase II: HL41_00170.
* Acetoacetyl-[acp] <=> (3R)-3-Hydroxybutanoyl-[acyl-carrier protein]. (3R)-3-Hydroxybutanoyl-[acyl-carrier protein] + NADP+ <=> Acetoacetyl-[acp] + NADPH + H+ (R04533, EC 1.1.1.100). Catalysed by 3-oxoacyl-[acyl-carrier protein] reductase: HL41_05755.
* (3R)-3-Hydroxybutanoyl-[acyl-carrier protein] <=> But-2-enoyl-[acyl-carrier protein]. (3R)-3-Hydroxybutanoyl-[acyl-carrier protein] <=> But-2-enoyl-[acyl-carrier protein] + H2O (R04428, EC 4.2.1.59). Catalysed by 3-hydroxyacyl-[acyl-carrier-protein] dehydratase: HL41_04980.
* Butyryl-[acp] + Malonyl-[acyl-carrier protein] => 3-Oxohexanoyl-[acp]. Butyryl-[acp] + Malonyl-[acyl-carrier protein] <=> 3-Oxohexanoyl-[acp] + CO2 + Acyl-carrier protein (R04952, EC 2.3.1.179). Catalysed by 3-oxoacyl-[acyl-carrier-protein] synthase II: HL41_00170.
* 3-Oxohexanoyl-[acp] <=> (3R)-3-Hydroxyhexanoyl-[acyl-carrier protein]. (3R)-3-Hydroxyhexanoyl-[acyl-carrier protein] + NADP+ <=> 3-Oxohexanoyl-[acp] + NADPH + H+ (R04953, EC 1.1.1.100). Catalysed by 3-oxoacyl-[acyl-carrier protein] reductase: HL41_05755.
* (3R)-3-Hydroxyhexanoyl-[acyl-carrier protein] <=> trans-Hex-2-enoyl-[acp]. (3R)-3-Hydroxyhexanoyl-[acyl-carrier protein] <=> trans-Hex-2-enoyl-[acp] + H2O (R04954, EC 4.2.1.59). Catalysed by 3-hydroxyacyl-[acyl-carrier-protein] dehydratase: HL41_04980.
* Hexanoyl-[acp] + Malonyl-[acyl-carrier protein] => 3-Oxooctanoyl-[acp]. Hexanoyl-[acp] + Malonyl-[acyl-carrier protein] <=> 3-Oxooctanoyl-[acp] + CO2 + Acyl-carrier protein (R04957, EC 2.3.1.179). Catalysed by 3-oxoacyl-[acyl-carrier-protein] synthase II: HL41_00170.
* 3-Oxooctanoyl-[acp] <=> (3R)-3-Hydroxyoctanoyl-[acyl-carrier protein]. (3R)-3-Hydroxyoctanoyl-[acyl-carrier protein] + NADP+ <=> 3-Oxooctanoyl-[acp] + NADPH + H+ (R04536, EC 1.1.1.100). Catalysed by 3-oxoacyl-[acyl-carrier protein] reductase: HL41_05755.
* (3R)-3-Hydroxyoctanoyl-[acyl-carrier protein] <=> trans-Oct-2-enoyl-[acp]. (3R)-3-Hydroxyoctanoyl-[acyl-carrier protein] <=> trans-Oct-2-enoyl-[acp] + H2O (R04537, EC 4.2.1.59). Catalysed by 3-hydroxyacyl-[acyl-carrier-protein] dehydratase: HL41_04980.
* Octanoyl-[acp] + Malonyl-[acyl-carrier protein] => 3-Oxodecanoyl-[acp]. Octanoyl-[acp] + Malonyl-[acyl-carrier protein] <=> 3-Oxodecanoyl-[acp] + CO2 + Acyl-carrier protein (R04960, EC 2.3.1.179). Catalysed by 3-oxoacyl-[acyl-carrier-protein] synthase II: HL41_00170.
* 3-Oxodecanoyl-[acp] <=> (3R)-3-Hydroxydecanoyl-[acyl-carrier protein]. (3R)-3-Hydroxydecanoyl-[acyl-carrier protein] + NADP+ <=> 3-Oxodecanoyl-[acp] + NADPH (R04534, EC 1.1.1.100). Catalysed by 3-oxoacyl-[acyl-carrier protein] reductase: HL41_05755.
* (3R)-3-Hydroxydecanoyl-[acyl-carrier protein] <=> trans-Dec-2-enoyl-[acp]. (3R)-3-Hydroxydecanoyl-[acyl-carrier protein] <=> trans-Dec-2-enoyl-[acp] + H2O (R04535, EC 4.2.1.59). Catalysed by 3-hydroxyacyl-[acyl-carrier-protein] dehydratase: HL41_04980.
* Decanoyl-[acp] + Malonyl-[acyl-carrier protein] => 3-Oxododecanoyl-[acp]. Decanoyl-[acp] + Malonyl-[acyl-carrier protein] <=> 3-Oxododecanoyl-[acp] + CO2 + Acyl-carrier protein (R04963, EC 2.3.1.179). Catalysed by 3-oxoacyl-[acyl-carrier-protein] synthase II: HL41_00170.
* 3-Oxododecanoyl-[acp] <=> (3R)-3-Hydroxydodecanoyl-[acyl-carrier protein]. (3R)-3-Hydroxydodecanoyl-[acyl-carrier protein] + NADP+ <=> 3-Oxododecanoyl-[acp] + NADPH + H+ (R04964, EC 1.1.1.100). Catalysed by 3-oxoacyl-[acyl-carrier protein] reductase: HL41_05755.
* (3R)-3-Hydroxydodecanoyl-[acyl-carrier protein] <=> trans-Dodec-2-enoyl-[acp]. (3R)-3-Hydroxydodecanoyl-[acyl-carrier protein] <=> trans-Dodec-2-enoyl-[acp] + H2O (R04965, EC 4.2.1.59). Catalysed by 3-hydroxyacyl-[acyl-carrier-protein] dehydratase: HL41_04980.
* Dodecanoyl-[acyl-carrier protein] + Malonyl-[acyl-carrier protein] => 3-Oxotetradecanoyl-[acp]. Dodecanoyl-[acyl-carrier protein] + Malonyl-[acyl-carrier protein] <=> 3-Oxotetradecanoyl-[acp] + CO2 + Acyl-carrier protein (R04726, EC 2.3.1.179). Catalysed by 3-oxoacyl-[acyl-carrier-protein] synthase II: HL41_00170.
* 3-Oxotetradecanoyl-[acp] <=> (3R)-3-Hydroxytetradecanoyl-[acyl-carrier protein]. (3R)-3-Hydroxytetradecanoyl-[acyl-carrier protein] + NADP+ <=> 3-Oxotetradecanoyl-[acp] + NADPH + H+ (R04566, EC 1.1.1.100). Catalysed by 3-oxoacyl-[acyl-carrier protein] reductase: HL41_05755.
* (3R)-3-Hydroxytetradecanoyl-[acyl-carrier protein] <=> trans-Tetradec-2-enoyl-[acp]. (3R)-3-Hydroxytetradecanoyl-[acyl-carrier protein] <=> trans-Tetradec-2-enoyl-[acp] + H2O (R04568, EC 4.2.1.59). Catalysed by 3-hydroxyacyl-[acyl-carrier-protein] dehydratase: HL41_04980.
* Tetradecanoyl-[acp] + Malonyl-[acyl-carrier protein] => 3-Oxohexadecanoyl-[acp]. Tetradecanoyl-[acp] + Malonyl-[acyl-carrier protein] <=> 3-Oxohexadecanoyl-[acp] + CO2 + Acyl-carrier protein (R04968, EC 2.3.1.179). Catalysed by 3-oxoacyl-[acyl-carrier-protein] synthase II: HL41_00170.
* 3-Oxohexadecanoyl-[acp] <=> (3R)-3-Hydroxypalmitoyl-[acyl-carrier protein]. (3R)-3-Hydroxypalmitoyl-[acyl-carrier protein] + NADP+ <=> 3-Oxohexadecanoyl-[acp] + NADPH + H+ (R04543, EC 1.1.1.100). Catalysed by 3-oxoacyl-[acyl-carrier protein] reductase: HL41_05755.
* (3R)-3-Hydroxypalmitoyl-[acyl-carrier protein] <=> trans-Hexadec-2-enoyl-[acp]. (3R)-3-Hydroxypalmitoyl-[acyl-carrier protein] <=> trans-Hexadec-2-enoyl-[acp] + H2O (R04544, EC 4.2.1.59). Catalysed by 3-hydroxyacyl-[acyl-carrier-protein] dehydratase: HL41_04980.
* Acetyl-CoA <=> Malonyl-CoA. ATP + Acetyl-CoA + HCO3- <=> ADP + Orthophosphate + Malonyl-CoA (R00742, EC 6.4.1.2). Catalysed by acetyl-CoA carboxylase carboxyl transferase subunit alpha: HL41_03090.
* Acetyl-CoA + Malonyl-[acyl-carrier protein] => Acetoacetyl-[acp]. Acetyl-CoA + Malonyl-[acyl-carrier protein] <=> Acetoacetyl-[acp] + CoA + CO2 (R10707, EC 2.3.1.180). Catalysed by 3-oxoacyl-[acyl-carrier-protein] synthase III: HL41_00775.
* Acyl-[acyl-carrier protein] + Malonyl-[acyl-carrier protein] => 3-Oxoacyl-[acyl-carrier protein]. Acyl-[acyl-carrier protein] + Malonyl-[acyl-carrier protein] <=> 3-Oxoacyl-[acyl-carrier protein] + CO2 + Acyl-carrier protein (R02768, EC 2.3.1.179). Catalysed by 3-oxoacyl-[acyl-carrier-protein] synthase II: HL41_00170.
* 3-Oxoacyl-[acyl-carrier protein] <=> (3R)-3-Hydroxyacyl-[acyl-carrier protein]. (3R)-3-Hydroxyacyl-[acyl-carrier protein] + NADP+ <=> 3-Oxoacyl-[acyl-carrier protein] + NADPH + H+ (R02767, EC 1.1.1.100). Catalysed by 3-oxoacyl-[acyl-carrier protein] reductase: HL41_05755.
* (3R)-3-Hydroxyacyl-[acyl-carrier protein] <=> trans-2,3-Dehydroacyl-[acyl-carrier protein]. (3R)-3-Hydroxyacyl-[acyl-carrier protein] <=> trans-2,3-Dehydroacyl-[acyl-carrier protein] + H2O (R10208, EC 4.2.1.59). Catalysed by 3-hydroxyacyl-[acyl-carrier-protein] dehydratase: HL41_04980.
* Hexadecanoyl-[acp] + Malonyl-[acyl-carrier protein] => 3-Oxostearoyl-[acp]. Hexadecanoyl-[acp] + Malonyl-[acyl-carrier protein] <=> 3-Oxostearoyl-[acp] + Acyl-carrier protein + CO2 (R07762, EC 2.3.1.179). Catalysed by 3-oxoacyl-[acyl-carrier-protein] synthase II: HL41_00170.
* 3-Oxostearoyl-[acp] <=> (3R)-3-Hydroxyoctadecanoyl-[acyl-carrier protein]. 3-Oxostearoyl-[acp] + NADPH + H+ <=> (3R)-3-Hydroxyoctadecanoyl-[acyl-carrier protein] + NADP+ (R07763, EC 1.1.1.100). Catalysed by 3-oxoacyl-[acyl-carrier protein] reductase: HL41_05755.
* (3R)-3-Hydroxyoctadecanoyl-[acyl-carrier protein] <=> (2E)-Octadecenoyl-[acp]. (3R)-3-Hydroxyoctadecanoyl-[acyl-carrier protein] <=> (2E)-Octadecenoyl-[acp] + H2O (R07764, EC 2.3.1.-, 4.2.1.-). Catalysed by 3-hydroxyacyl-[acyl-carrier-protein] dehydratase: HL41_04980.

[Compounds on the reference map, across all species]
Acetyl-CoA; Malonyl-CoA; Palmitoyl-CoA; Acyl-[acyl-carrier protein]; Acyl-carrier protein; Hexadecanoic acid; Malonate; Long-chain fatty acid; 3-Oxoacyl-[acyl-carrier protein]; trans-2,3-Dehydroacyl-[acyl-carrier protein]; (9Z)-Octadecenoic acid; Oleoyl-[acyl-carrier protein]; Malonyl-[acyl-carrier protein]; (3R)-3-Hydroxyacyl-[acyl-carrier protein]; Octadecanoic acid; Decanoic acid; Dodecanoic acid; Long-chain acyl-CoA; Acetyl-[acyl-carrier protein]; Octadecanoyl-[acyl-carrier protein]; cis-Dec-3-enoyl-[acp]; But-2-enoyl-[acyl-carrier protein]; (3R)-3-Hydroxybutanoyl-[acyl-carrier protein]; (3R)-3-Hydroxydecanoyl-[acyl-carrier protein]; (3R)-3-Hydroxyoctanoyl-[acyl-carrier protein]; (3R)-3-Hydroxypalmitoyl-[acyl-carrier protein]; (3R)-3-Hydroxytetradecanoyl-[acyl-carrier protein]; Dodecanoyl-[acyl-carrier protein]; Acetoacetyl-[acp]; Butyryl-[acp]; 3-Oxohexanoyl-[acp]; (3R)-3-Hydroxyhexanoyl-[acyl-carrier protein]; trans-Hex-2-enoyl-[acp]; Hexanoyl-[acp]; 3-Oxooctanoyl-[acp]; trans-Oct-2-enoyl-[acp]; Octanoyl-[acp]; 3-Oxodecanoyl-[acp]; trans-Dec-2-enoyl-[acp]; Decanoyl-[acp]; 3-Oxododecanoyl-[acp]; (3R)-3-Hydroxydodecanoyl-[acyl-carrier protein]; trans-Dodec-2-enoyl-[acp]; 3-Oxotetradecanoyl-[acp]; trans-Tetradec-2-enoyl-[acp]; Tetradecanoyl-[acp]; 3-Oxohexadecanoyl-[acp]; trans-Hexadec-2-enoyl-[acp]; Hexadecanoyl-[acp]; Octanoic acid; Tetradecanoic acid; (9Z)-Hexadecenoic acid; 3-Oxostearoyl-[acp]; (3R)-3-Hydroxyoctadecanoyl-[acyl-carrier protein]; (2E)-Octadecenoyl-[acp]; Hexadecenoyl-[acyl-carrier protein]; Long-chain acyl-[acyl-carrier protein]; n-7 Unsaturated acyl-[acyl-carrier protein]

[Related pathways]
* Citrate cycle (TCA cycle); Fatty acid degradation; beta-Alanine metabolism; Glycerophospholipid metabolism; Pyruvate metabolism
